ecModel_batch_curated (Yeast-Species-GEMs, ec_Dekkera_bruxellensis_GEM): Glycerophospholipid metabolism (part 2 of 6)
Organism: Brettanomyces bruxellensis
726 reactions and 32 genes.

reaction | equation | compartment | EC | gene rule | PMID
DGPP phosphatase (1-18:1, 2-16:1), vacuolar membrane | H2O + 1,2-diacylglycerol 3-diphosphate (1-18:1, 2-16:1) → phosphate + phosphatidate (1-18:1, 2-16:1) + H+ | vacuolar membrane | 3.1.3.4, 3.1.3.81 | A0A3F2YA23_DEKBR | -
PA phosphatase (1-18:1, 2-16:1), vacuolar membrane | H2O + phosphatidate (1-18:1, 2-16:1) → phosphate + diglyceride (1-18:1, 2-16:1) | vacuolar membrane | 3.1.3.4, 3.1.3.81 | A0A3F2YA23_DEKBR | -
DGPP phosphatase (1-16:0, 2-18:1), vacuolar membrane | H2O + 1,2-diacylglycerol 3-diphosphate (1-16:0, 2-18:1) → phosphate + phosphatidate (1-16:0, 2-18:1) + H+ | vacuolar membrane | 3.1.3.4, 3.1.3.81 | A0A3F2YA23_DEKBR | -
PA phosphatase (1-16:0, 2-18:1), vacuolar membrane | H2O + phosphatidate (1-16:0, 2-18:1) → phosphate + diglyceride (1-16:0, 2-18:1) | vacuolar membrane | 3.1.3.4, 3.1.3.81 | A0A3F2YA23_DEKBR | -
DGPP phosphatase (1-16:1, 2-18:1), vacuolar membrane | H2O + 1,2-diacylglycerol 3-diphosphate (1-16:1, 2-18:1) → phosphate + phosphatidate (1-16:1, 2-18:1) + H+ | vacuolar membrane | 3.1.3.4, 3.1.3.81 | A0A3F2YA23_DEKBR | -
PA phosphatase (1-16:1, 2-18:1), vacuolar membrane | H2O + phosphatidate (1-16:1, 2-18:1) → phosphate + diglyceride (1-16:1, 2-18:1) | vacuolar membrane | 3.1.3.4, 3.1.3.81 | A0A3F2YA23_DEKBR | -
DGPP phosphatase (1-18:0, 2-18:1), vacuolar membrane | H2O + 1,2-diacylglycerol 3-diphosphate (1-18:0, 2-18:1) → phosphate + phosphatidate (1-18:0, 2-18:1) + H+ | vacuolar membrane | 3.1.3.4, 3.1.3.81 | A0A3F2YA23_DEKBR | -
PA phosphatase (1-18:0, 2-18:1), vacuolar membrane | H2O + phosphatidate (1-18:0, 2-18:1) → phosphate + diglyceride (1-18:0, 2-18:1) | vacuolar membrane | 3.1.3.4, 3.1.3.81 | A0A3F2YA23_DEKBR | -
DGPP phosphatase (1-18:1, 2-18:1), vacuolar membrane | H2O + 1,2-diacylglycerol 3-diphosphate (1-18:1, 2-18:1) → phosphate + phosphatidate (1-18:1, 2-18:1) + H+ | vacuolar membrane | 3.1.3.4, 3.1.3.81 | A0A3F2YA23_DEKBR | -
PA phosphatase (1-18:1, 2-18:1), vacuolar membrane | H2O + phosphatidate (1-18:1, 2-18:1) → phosphate + diglyceride (1-18:1, 2-18:1) | vacuolar membrane | 3.1.3.4, 3.1.3.81 | A0A3F2YA23_DEKBR | -
lysoPA phosphatase (16:0), vacuolar membrane | H2O + 1-acyl-sn-glycerol 3-phosphate (16:0) → phosphate + 1-monoglyceride (16:0) | vacuolar membrane | 3.1.3.4, 3.1.3.81 | A0A3F2YA23_DEKBR | -
lysoPA phosphatase (16:1), vacuolar membrane | H2O + 1-acyl-sn-glycerol 3-phosphate (16:1) → phosphate + 1-monoglyceride (16:1) | vacuolar membrane | 3.1.3.4, 3.1.3.81 | A0A3F2YA23_DEKBR | -
lysoPA phosphatase (18:0), vacuolar membrane | H2O + 1-acyl-sn-glycerol 3-phosphate (18:0) → phosphate + 1-monoglyceride (18:0) | vacuolar membrane | 3.1.3.4, 3.1.3.81 | A0A3F2YA23_DEKBR | -
lysoPA phosphatase (18:1), vacuolar membrane | H2O + 1-acyl-sn-glycerol 3-phosphate (18:1) → phosphate + 1-monoglyceride (18:1) | vacuolar membrane | 3.1.3.4, 3.1.3.81 | A0A3F2YA23_DEKBR | -
TAG lipase (1-16:0, 2-16:1, 3-16:0), lipid particle | triglyceride (1-16:0, 2-16:1, 3-16:0) + H2O → H+ + palmitate + diglyceride (1-16:0, 2-16:1) | lipid particle | 3.1.1.-, 3.1.1.3 | A0A3F2Y7W8_DEKBR or A0A3F2Y911_DEKBR | -
TAG lipase (1-16:0, 2-16:1, 3-16:1), lipid particle | triglyceride (1-16:0, 2-16:1, 3-16:1) + H2O → H+ + palmitoleate + diglyceride (1-16:0, 2-16:1) | lipid particle | 3.1.1.-, 3.1.1.3 | A0A3F2Y7W8_DEKBR or A0A3F2Y911_DEKBR | -
TAG lipase (1-16:0, 2-16:1, 3-18:0), lipid particle | triglyceride (1-16:0, 2-16:1, 3-18:0) + H2O → H+ + stearate + diglyceride (1-16:0, 2-16:1) | lipid particle | 3.1.1.-, 3.1.1.3 | A0A3F2Y7W8_DEKBR or A0A3F2Y911_DEKBR | -
TAG lipase (1-16:0, 2-16:1, 3-18:1), lipid particle | triglyceride (1-16:0, 2-16:1, 3-18:1) + H2O → H+ + oleate + diglyceride (1-16:0, 2-16:1) | lipid particle | 3.1.1.-, 3.1.1.3 | A0A3F2Y7W8_DEKBR or A0A3F2Y911_DEKBR | -
TAG lipase (1-16:1, 2-16:1, 3-16:0), lipid particle | triglyceride (1-16:1, 2-16:1, 3-16:0) + H2O → H+ + palmitate + diglyceride (1-16:1, 2-16:1) | lipid particle | 3.1.1.-, 3.1.1.3 | A0A3F2Y7W8_DEKBR or A0A3F2Y911_DEKBR | -
TAG lipase (1-16:1, 2-16:1, 3-16:1), lipid particle | triglyceride (1-16:1, 2-16:1, 3-16:1) + H2O → H+ + palmitoleate + diglyceride (1-16:1, 2-16:1) | lipid particle | 3.1.1.-, 3.1.1.3 | A0A3F2Y7W8_DEKBR or A0A3F2Y911_DEKBR | -
TAG lipase (1-16:1, 2-16:1, 3-18:0), lipid particle | triglyceride (1-16:1, 2-16:1, 3-18:0) + H2O → H+ + stearate + diglyceride (1-16:1, 2-16:1) | lipid particle | 3.1.1.-, 3.1.1.3 | A0A3F2Y7W8_DEKBR or A0A3F2Y911_DEKBR | -
TAG lipase (1-16:1, 2-16:1, 3-18:1), lipid particle | triglyceride (1-16:1, 2-16:1, 3-18:1) + H2O → H+ + oleate + diglyceride (1-16:1, 2-16:1) | lipid particle | 3.1.1.-, 3.1.1.3 | A0A3F2Y7W8_DEKBR or A0A3F2Y911_DEKBR | -
TAG lipase (1-18:0, 2-16:1, 3-16:0), lipid particle | triglyceride (1-18:0, 2-16:1, 3-16:0) + H2O → H+ + palmitate + diglyceride (1-18:0, 2-16:1) | lipid particle | 3.1.1.-, 3.1.1.3 | A0A3F2Y7W8_DEKBR or A0A3F2Y911_DEKBR | -
TAG lipase (1-18:0, 2-16:1, 3-16:1), lipid particle | triglyceride (1-18:0, 2-16:1, 3-16:1) + H2O → H+ + palmitoleate + diglyceride (1-18:0, 2-16:1) | lipid particle | 3.1.1.-, 3.1.1.3 | A0A3F2Y7W8_DEKBR or A0A3F2Y911_DEKBR | -
TAG lipase (1-18:0, 2-16:1, 3-18:0), lipid particle | triglyceride (1-18:0, 2-16:1, 3-18:0) + H2O → H+ + stearate + diglyceride (1-18:0, 2-16:1) | lipid particle | 3.1.1.-, 3.1.1.3 | A0A3F2Y7W8_DEKBR or A0A3F2Y911_DEKBR | -
TAG lipase (1-18:0, 2-16:1, 3-18:1), lipid particle | triglyceride (1-18:0, 2-16:1, 3-18:1) + H2O → H+ + oleate + diglyceride (1-18:0, 2-16:1) | lipid particle | 3.1.1.-, 3.1.1.3 | A0A3F2Y7W8_DEKBR or A0A3F2Y911_DEKBR | -
TAG lipase (1-18:1, 2-16:1, 3-16:0), lipid particle | triglyceride (1-18:1, 2-16:1, 3-16:0) + H2O → H+ + palmitate + diglyceride (1-18:1, 2-16:1) | lipid particle | 3.1.1.-, 3.1.1.3 | A0A3F2Y7W8_DEKBR or A0A3F2Y911_DEKBR | -
TAG lipase (1-18:1, 2-16:1, 3-16:1), lipid particle | triglyceride (1-18:1, 2-16:1, 3-16:1) + H2O → H+ + palmitoleate + diglyceride (1-18:1, 2-16:1) | lipid particle | 3.1.1.-, 3.1.1.3 | A0A3F2Y7W8_DEKBR or A0A3F2Y911_DEKBR | -
TAG lipase (1-18:1, 2-16:1, 3-18:0), lipid particle | triglyceride (1-18:1, 2-16:1, 3-18:0) + H2O → H+ + stearate + diglyceride (1-18:1, 2-16:1) | lipid particle | 3.1.1.-, 3.1.1.3 | A0A3F2Y7W8_DEKBR or A0A3F2Y911_DEKBR | -
TAG lipase (1-18:1, 2-16:1, 3-18:1), lipid particle | triglyceride (1-18:1, 2-16:1, 3-18:1) + H2O → H+ + oleate + diglyceride (1-18:1, 2-16:1) | lipid particle | 3.1.1.-, 3.1.1.3 | A0A3F2Y7W8_DEKBR or A0A3F2Y911_DEKBR | -
TAG lipase (1-16:0, 2-18:1, 3-16:0), lipid particle | triglyceride (1-16:0, 2-18:1, 3-16:0) + H2O → H+ + palmitate + diglyceride (1-16:0, 2-18:1) | lipid particle | 3.1.1.-, 3.1.1.3 | A0A3F2Y7W8_DEKBR or A0A3F2Y911_DEKBR | -
TAG lipase (1-16:0, 2-18:1, 3-16:1), lipid particle | triglyceride (1-16:0, 2-18:1, 3-16:1) + H2O → H+ + palmitoleate + diglyceride (1-16:0, 2-18:1) | lipid particle | 3.1.1.-, 3.1.1.3 | A0A3F2Y7W8_DEKBR or A0A3F2Y911_DEKBR | -
TAG lipase (1-16:0, 2-18:1, 3-18:0), lipid particle | triglyceride (1-16:0, 2-18:1, 3-18:0) + H2O → H+ + stearate + diglyceride (1-16:0, 2-18:1) | lipid particle | 3.1.1.-, 3.1.1.3 | A0A3F2Y7W8_DEKBR or A0A3F2Y911_DEKBR | -
TAG lipase (1-16:0, 2-18:1, 3-18:1), lipid particle | triglyceride (1-16:0, 2-18:1, 3-18:1) + H2O → H+ + oleate + diglyceride (1-16:0, 2-18:1) | lipid particle | 3.1.1.-, 3.1.1.3 | A0A3F2Y7W8_DEKBR or A0A3F2Y911_DEKBR | -
TAG lipase (1-16:1, 2-18:1, 3-16:0), lipid particle | triglyceride (1-16:1, 2-18:1, 3-16:0) + H2O → H+ + palmitate + diglyceride (1-16:1, 2-18:1) | lipid particle | 3.1.1.-, 3.1.1.3 | A0A3F2Y7W8_DEKBR or A0A3F2Y911_DEKBR | -
TAG lipase (1-16:1, 2-18:1, 3-16:1), lipid particle | triglyceride (1-16:1, 2-18:1, 3-16:1) + H2O → H+ + palmitoleate + diglyceride (1-16:1, 2-18:1) | lipid particle | 3.1.1.-, 3.1.1.3 | A0A3F2Y7W8_DEKBR or A0A3F2Y911_DEKBR | -
TAG lipase (1-16:1, 2-18:1, 3-18:0), lipid particle | triglyceride (1-16:1, 2-18:1, 3-18:0) + H2O → H+ + stearate + diglyceride (1-16:1, 2-18:1) | lipid particle | 3.1.1.-, 3.1.1.3 | A0A3F2Y7W8_DEKBR or A0A3F2Y911_DEKBR | -
TAG lipase (1-16:1, 2-18:1, 3-18:1), lipid particle | triglyceride (1-16:1, 2-18:1, 3-18:1) + H2O → H+ + oleate + diglyceride (1-16:1, 2-18:1) | lipid particle | 3.1.1.-, 3.1.1.3 | A0A3F2Y7W8_DEKBR or A0A3F2Y911_DEKBR | -
TAG lipase (1-18:0, 2-18:1, 3-16:0), lipid particle | triglyceride (1-18:0, 2-18:1, 3-16:0) + H2O → H+ + palmitate + diglyceride (1-18:0, 2-18:1) | lipid particle | 3.1.1.-, 3.1.1.3 | A0A3F2Y7W8_DEKBR or A0A3F2Y911_DEKBR | -
TAG lipase (1-18:0, 2-18:1, 3-16:1), lipid particle | triglyceride (1-18:0, 2-18:1, 3-16:1) + H2O → H+ + palmitoleate + diglyceride (1-18:0, 2-18:1) | lipid particle | 3.1.1.-, 3.1.1.3 | A0A3F2Y7W8_DEKBR or A0A3F2Y911_DEKBR | -
TAG lipase (1-18:0, 2-18:1, 3-18:0), lipid particle | triglyceride (1-18:0, 2-18:1, 3-18:0) + H2O → H+ + stearate + diglyceride (1-18:0, 2-18:1) | lipid particle | 3.1.1.-, 3.1.1.3 | A0A3F2Y7W8_DEKBR or A0A3F2Y911_DEKBR | -
TAG lipase (1-18:0, 2-18:1, 3-18:1), lipid particle | triglyceride (1-18:0, 2-18:1, 3-18:1) + H2O → H+ + oleate + diglyceride (1-18:0, 2-18:1) | lipid particle | 3.1.1.-, 3.1.1.3 | A0A3F2Y7W8_DEKBR or A0A3F2Y911_DEKBR | -
TAG lipase (1-18:1, 2-18:1, 3-16:0), lipid particle | triglyceride (1-18:1, 2-18:1, 3-16:0) + H2O → H+ + palmitate + diglyceride (1-18:1, 2-18:1) | lipid particle | 3.1.1.-, 3.1.1.3 | A0A3F2Y7W8_DEKBR or A0A3F2Y911_DEKBR | -
TAG lipase (1-18:1, 2-18:1, 3-16:1), lipid particle | triglyceride (1-18:1, 2-18:1, 3-16:1) + H2O → H+ + palmitoleate + diglyceride (1-18:1, 2-18:1) | lipid particle | 3.1.1.-, 3.1.1.3 | A0A3F2Y7W8_DEKBR or A0A3F2Y911_DEKBR | -
TAG lipase (1-18:1, 2-18:1, 3-18:0), lipid particle | triglyceride (1-18:1, 2-18:1, 3-18:0) + H2O → H+ + stearate + diglyceride (1-18:1, 2-18:1) | lipid particle | 3.1.1.-, 3.1.1.3 | A0A3F2Y7W8_DEKBR or A0A3F2Y911_DEKBR | -
TAG lipase (1-18:1, 2-18:1, 3-18:1), lipid particle | triglyceride (1-18:1, 2-18:1, 3-18:1) + H2O → H+ + oleate + diglyceride (1-18:1, 2-18:1) | lipid particle | 3.1.1.-, 3.1.1.3 | A0A3F2Y7W8_DEKBR or A0A3F2Y911_DEKBR | -
glycerol-3-phosphate dehydrogenase (NAD) (No1) | dihydroxyacetone phosphate + H+ + NADH + 7.1225e-07 prot_A0A3F2Y141 → glycerol 3-phosphate + NAD | cytoplasm | - | A0A3F2Y141_DEKBR | -
PS synthase (1-16:0, 2-16:1), ER membrane (No1) | CDP-diacylglycerol (1-16:0, 2-16:1) [endoplasmic reticulum membrane] + L-serine [endoplasmic reticulum membrane] + 8.547e-07 prot_A0A3F2Y3X3 [cytoplasm] → H+ [endoplasmic reticulum membrane] + CMP [endoplasmic reticulum membrane] + phosphatidyl-L-serine (1-16:0, 2-16:1) [endoplasmic reticulum membrane] | several | - | A0A3F2Y3X3_DEKBR | -
PS synthase (1-16:1, 2-16:1), ER membrane (No1) | CDP-diacylglycerol (1-16:1, 2-16:1) [endoplasmic reticulum membrane] + L-serine [endoplasmic reticulum membrane] + 8.547e-07 prot_A0A3F2Y3X3 [cytoplasm] → H+ [endoplasmic reticulum membrane] + CMP [endoplasmic reticulum membrane] + phosphatidyl-L-serine (1-16:1, 2-16:1) [endoplasmic reticulum membrane] | several | - | A0A3F2Y3X3_DEKBR | -
PS synthase (1-18:0, 2-16:1), ER membrane (No1) | CDP-diacylglycerol (1-18:0, 2-16:1) [endoplasmic reticulum membrane] + L-serine [endoplasmic reticulum membrane] + 8.547e-07 prot_A0A3F2Y3X3 [cytoplasm] → H+ [endoplasmic reticulum membrane] + CMP [endoplasmic reticulum membrane] + phosphatidyl-L-serine (1-18:0, 2-16:1) [endoplasmic reticulum membrane] | several | - | A0A3F2Y3X3_DEKBR | -
PS synthase (1-18:1, 2-16:1), ER membrane (No1) | CDP-diacylglycerol (1-18:1, 2-16:1) [endoplasmic reticulum membrane] + L-serine [endoplasmic reticulum membrane] + 8.547e-07 prot_A0A3F2Y3X3 [cytoplasm] → H+ [endoplasmic reticulum membrane] + CMP [endoplasmic reticulum membrane] + phosphatidyl-L-serine (1-18:1, 2-16:1) [endoplasmic reticulum membrane] | several | - | A0A3F2Y3X3_DEKBR | -
PS synthase (1-16:0, 2-18:1), ER membrane (No1) | CDP-diacylglycerol (1-16:0, 2-18:1) [endoplasmic reticulum membrane] + L-serine [endoplasmic reticulum membrane] + 8.547e-07 prot_A0A3F2Y3X3 [cytoplasm] → H+ [endoplasmic reticulum membrane] + CMP [endoplasmic reticulum membrane] + phosphatidyl-L-serine (1-16:0, 2-18:1) [endoplasmic reticulum membrane] | several | - | A0A3F2Y3X3_DEKBR | -
PS synthase (1-16:1, 2-18:1), ER membrane (No1) | CDP-diacylglycerol (1-16:1, 2-18:1) [endoplasmic reticulum membrane] + L-serine [endoplasmic reticulum membrane] + 8.547e-07 prot_A0A3F2Y3X3 [cytoplasm] → H+ [endoplasmic reticulum membrane] + CMP [endoplasmic reticulum membrane] + phosphatidyl-L-serine (1-16:1, 2-18:1) [endoplasmic reticulum membrane] | several | - | A0A3F2Y3X3_DEKBR | -
PS synthase (1-18:0, 2-18:1), ER membrane (No1) | CDP-diacylglycerol (1-18:0, 2-18:1) [endoplasmic reticulum membrane] + L-serine [endoplasmic reticulum membrane] + 8.547e-07 prot_A0A3F2Y3X3 [cytoplasm] → H+ [endoplasmic reticulum membrane] + CMP [endoplasmic reticulum membrane] + phosphatidyl-L-serine (1-18:0, 2-18:1) [endoplasmic reticulum membrane] | several | - | A0A3F2Y3X3_DEKBR | -
PS synthase (1-18:1, 2-18:1), ER membrane (No1) | CDP-diacylglycerol (1-18:1, 2-18:1) [endoplasmic reticulum membrane] + L-serine [endoplasmic reticulum membrane] + 8.547e-07 prot_A0A3F2Y3X3 [cytoplasm] → H+ [endoplasmic reticulum membrane] + CMP [endoplasmic reticulum membrane] + phosphatidyl-L-serine (1-18:1, 2-18:1) [endoplasmic reticulum membrane] | several | - | A0A3F2Y3X3_DEKBR | -
PI synthase (1-16:0, 2-16:1), ER membrane (No1) | CDP-diacylglycerol (1-16:0, 2-16:1) [endoplasmic reticulum membrane] + myo-inositol [endoplasmic reticulum membrane] + 1.9841e-05 prot_A0A3F2Y5D6 [cytoplasm] → H+ [endoplasmic reticulum membrane] + CMP [endoplasmic reticulum membrane] + 1-phosphatidyl-1D-myo-inositol (1-16:0, 2-16:1) [endoplasmic reticulum membrane] | several | - | A0A3F2Y5D6_DEKBR | -
PI synthase (1-16:1, 2-16:1), ER membrane (No1) | CDP-diacylglycerol (1-16:1, 2-16:1) [endoplasmic reticulum membrane] + myo-inositol [endoplasmic reticulum membrane] + 1.9841e-05 prot_A0A3F2Y5D6 [cytoplasm] → H+ [endoplasmic reticulum membrane] + CMP [endoplasmic reticulum membrane] + 1-phosphatidyl-1D-myo-inositol (1-16:1, 2-16:1) [endoplasmic reticulum membrane] | several | - | A0A3F2Y5D6_DEKBR | -
PI synthase (1-18:0, 2-16:1), ER membrane (No1) | CDP-diacylglycerol (1-18:0, 2-16:1) [endoplasmic reticulum membrane] + myo-inositol [endoplasmic reticulum membrane] + 1.9841e-05 prot_A0A3F2Y5D6 [cytoplasm] → H+ [endoplasmic reticulum membrane] + CMP [endoplasmic reticulum membrane] + 1-phosphatidyl-1D-myo-inositol (1-18:0, 2-16:1) [endoplasmic reticulum membrane] | several | - | A0A3F2Y5D6_DEKBR | -
PI synthase (1-18:1, 2-16:1), ER membrane (No1) | CDP-diacylglycerol (1-18:1, 2-16:1) [endoplasmic reticulum membrane] + myo-inositol [endoplasmic reticulum membrane] + 1.9841e-05 prot_A0A3F2Y5D6 [cytoplasm] → H+ [endoplasmic reticulum membrane] + CMP [endoplasmic reticulum membrane] + 1-phosphatidyl-1D-myo-inositol (1-18:1, 2-16:1) [endoplasmic reticulum membrane] | several | - | A0A3F2Y5D6_DEKBR | -
PI synthase (1-16:0, 2-18:1), ER membrane (No1) | CDP-diacylglycerol (1-16:0, 2-18:1) [endoplasmic reticulum membrane] + myo-inositol [endoplasmic reticulum membrane] + 1.9841e-05 prot_A0A3F2Y5D6 [cytoplasm] → H+ [endoplasmic reticulum membrane] + CMP [endoplasmic reticulum membrane] + 1-phosphatidyl-1D-myo-inositol (1-16:0, 2-18:1) [endoplasmic reticulum membrane] | several | - | A0A3F2Y5D6_DEKBR | -
PI synthase (1-16:1, 2-18:1), ER membrane (No1) | CDP-diacylglycerol (1-16:1, 2-18:1) [endoplasmic reticulum membrane] + myo-inositol [endoplasmic reticulum membrane] + 1.9841e-05 prot_A0A3F2Y5D6 [cytoplasm] → H+ [endoplasmic reticulum membrane] + CMP [endoplasmic reticulum membrane] + 1-phosphatidyl-1D-myo-inositol (1-16:1, 2-18:1) [endoplasmic reticulum membrane] | several | - | A0A3F2Y5D6_DEKBR | -
PI synthase (1-18:0, 2-18:1), ER membrane (No1) | CDP-diacylglycerol (1-18:0, 2-18:1) [endoplasmic reticulum membrane] + myo-inositol [endoplasmic reticulum membrane] + 1.9841e-05 prot_A0A3F2Y5D6 [cytoplasm] → H+ [endoplasmic reticulum membrane] + CMP [endoplasmic reticulum membrane] + 1-phosphatidyl-1D-myo-inositol (1-18:0, 2-18:1) [endoplasmic reticulum membrane] | several | - | A0A3F2Y5D6_DEKBR | -
PI synthase (1-18:1, 2-18:1), ER membrane (No1) | CDP-diacylglycerol (1-18:1, 2-18:1) [endoplasmic reticulum membrane] + myo-inositol [endoplasmic reticulum membrane] + 1.9841e-05 prot_A0A3F2Y5D6 [cytoplasm] → H+ [endoplasmic reticulum membrane] + CMP [endoplasmic reticulum membrane] + 1-phosphatidyl-1D-myo-inositol (1-18:1, 2-18:1) [endoplasmic reticulum membrane] | several | - | A0A3F2Y5D6_DEKBR | -
PS decarboxylase (1-16:0, 2-16:1), mitochondrial membrane (No1) | H+ [mitochondrial membrane] + phosphatidyl-L-serine (1-16:0, 2-16:1) [mitochondrial membrane] + 7.5758e-07 prot_A0A3F2XXY5 [cytoplasm] → CO2 [mitochondrial membrane] + phosphatidylethanolamine (1-16:0, 2-16:1) [mitochondrial membrane] | several | - | A0A3F2XXY5_DEKBR | -
PS decarboxylase (1-16:1, 2-16:1), mitochondrial membrane (No1) | H+ [mitochondrial membrane] + phosphatidyl-L-serine (1-16:1, 2-16:1) [mitochondrial membrane] + 7.5758e-07 prot_A0A3F2XXY5 [cytoplasm] → CO2 [mitochondrial membrane] + phosphatidylethanolamine (1-16:1, 2-16:1) [mitochondrial membrane] | several | - | A0A3F2XXY5_DEKBR | -
PS decarboxylase (1-18:0, 2-16:1), mitochondrial membrane (No1) | H+ [mitochondrial membrane] + phosphatidyl-L-serine (1-18:0, 2-16:1) [mitochondrial membrane] + 7.5758e-07 prot_A0A3F2XXY5 [cytoplasm] → CO2 [mitochondrial membrane] + phosphatidylethanolamine (1-18:0, 2-16:1) [mitochondrial membrane] | several | - | A0A3F2XXY5_DEKBR | -
PS decarboxylase (1-18:1, 2-16:1), mitochondrial membrane (No1) | H+ [mitochondrial membrane] + phosphatidyl-L-serine (1-18:1, 2-16:1) [mitochondrial membrane] + 7.5758e-07 prot_A0A3F2XXY5 [cytoplasm] → CO2 [mitochondrial membrane] + phosphatidylethanolamine (1-18:1, 2-16:1) [mitochondrial membrane] | several | - | A0A3F2XXY5_DEKBR | -
PS decarboxylase (1-16:0, 2-18:1), mitochondrial membrane (No1) | H+ [mitochondrial membrane] + phosphatidyl-L-serine (1-16:0, 2-18:1) [mitochondrial membrane] + 7.5758e-07 prot_A0A3F2XXY5 [cytoplasm] → CO2 [mitochondrial membrane] + phosphatidylethanolamine (1-16:0, 2-18:1) [mitochondrial membrane] | several | - | A0A3F2XXY5_DEKBR | -
PS decarboxylase (1-16:1, 2-18:1), mitochondrial membrane (No1) | H+ [mitochondrial membrane] + phosphatidyl-L-serine (1-16:1, 2-18:1) [mitochondrial membrane] + 7.5758e-07 prot_A0A3F2XXY5 [cytoplasm] → CO2 [mitochondrial membrane] + phosphatidylethanolamine (1-16:1, 2-18:1) [mitochondrial membrane] | several | - | A0A3F2XXY5_DEKBR | -
PS decarboxylase (1-18:0, 2-18:1), mitochondrial membrane (No1) | H+ [mitochondrial membrane] + phosphatidyl-L-serine (1-18:0, 2-18:1) [mitochondrial membrane] + 7.5758e-07 prot_A0A3F2XXY5 [cytoplasm] → CO2 [mitochondrial membrane] + phosphatidylethanolamine (1-18:0, 2-18:1) [mitochondrial membrane] | several | - | A0A3F2XXY5_DEKBR | -
PS decarboxylase (1-18:1, 2-18:1), mitochondrial membrane (No1) | H+ [mitochondrial membrane] + phosphatidyl-L-serine (1-18:1, 2-18:1) [mitochondrial membrane] + 7.5758e-07 prot_A0A3F2XXY5 [cytoplasm] → CO2 [mitochondrial membrane] + phosphatidylethanolamine (1-18:1, 2-18:1) [mitochondrial membrane] | several | - | A0A3F2XXY5_DEKBR | -
PC phospholipase B (1-16:0, 2-16:1), cell envelope (No1) | phosphatidylcholine (1-16:0, 2-16:1) [cell envelope] + H2O [cell envelope] + 1.4065e-07 prot_A0A3F2Y7R2 [cytoplasm] → H+ [cell envelope] + 1-acylglycerophosphocholine (16:0) [cell envelope] + palmitoleate [cell envelope] | several | - | A0A3F2Y7R2_DEKBR | -
LPC phospholipase B (16:0), cell envelope (No1) | H2O [cell envelope] + 1-acylglycerophosphocholine (16:0) [cell envelope] + 1.4065e-07 prot_A0A3F2Y7R2 [cytoplasm] → H+ [cell envelope] + sn-glycero-3-phosphocholine [cell envelope] + palmitate [cell envelope] | several | - | A0A3F2Y7R2_DEKBR | -
PC phospholipase B (1-16:1, 2-16:1), cell envelope (No1) | H2O [cell envelope] + phosphatidylcholine (1-16:1, 2-16:1) [cell envelope] + 1.4065e-07 prot_A0A3F2Y7R2 [cytoplasm] → H+ [cell envelope] + palmitoleate [cell envelope] + 1-acylglycerophosphocholine (16:1) [cell envelope] | several | - | A0A3F2Y7R2_DEKBR | -
LPC phospholipase B (16:1), cell envelope (No1) | H2O [cell envelope] + 1-acylglycerophosphocholine (16:1) [cell envelope] + 1.4065e-07 prot_A0A3F2Y7R2 [cytoplasm] → H+ [cell envelope] + sn-glycero-3-phosphocholine [cell envelope] + palmitoleate [cell envelope] | several | - | A0A3F2Y7R2_DEKBR | -
PC phospholipase B (1-18:0, 2-16:1), cell envelope (No1) | H2O [cell envelope] + phosphatidylcholine (1-18:0, 2-16:1) [cell envelope] + 1.4065e-07 prot_A0A3F2Y7R2 [cytoplasm] → H+ [cell envelope] + palmitoleate [cell envelope] + 1-acylglycerophosphocholine (18:0) [cell envelope] | several | - | A0A3F2Y7R2_DEKBR | -
LPC phospholipase B (18:0), cell envelope (No1) | H2O [cell envelope] + 1-acylglycerophosphocholine (18:0) [cell envelope] + 1.4065e-07 prot_A0A3F2Y7R2 [cytoplasm] → H+ [cell envelope] + sn-glycero-3-phosphocholine [cell envelope] + stearate [cell envelope] | several | - | A0A3F2Y7R2_DEKBR | -
PC phospholipase B (1-18:1, 2-16:1), cell envelope (No1) | H2O [cell envelope] + phosphatidylcholine (1-18:1, 2-16:1) [cell envelope] + 1.4065e-07 prot_A0A3F2Y7R2 [cytoplasm] → H+ [cell envelope] + palmitoleate [cell envelope] + 1-acylglycerophosphocholine (18:1) [cell envelope] | several | - | A0A3F2Y7R2_DEKBR | -
LPC phospholipase B (18:1), cell envelope (No1) | H2O [cell envelope] + 1-acylglycerophosphocholine (18:1) [cell envelope] + 1.4065e-07 prot_A0A3F2Y7R2 [cytoplasm] → H+ [cell envelope] + sn-glycero-3-phosphocholine [cell envelope] + oleate [cell envelope] | several | - | A0A3F2Y7R2_DEKBR | -
PC phospholipase B (1-16:0, 2-18:1), cell envelope (No1) | H2O [cell envelope] + phosphatidylcholine (1-16:0, 2-18:1) [cell envelope] + 1.4065e-07 prot_A0A3F2Y7R2 [cytoplasm] → H+ [cell envelope] + 1-acylglycerophosphocholine (16:0) [cell envelope] + oleate [cell envelope] | several | - | A0A3F2Y7R2_DEKBR | -
PC phospholipase B (1-16:1, 2-18:1), cell envelope (No1) | H2O [cell envelope] + phosphatidylcholine (1-16:1, 2-18:1) [cell envelope] + 1.4065e-07 prot_A0A3F2Y7R2 [cytoplasm] → H+ [cell envelope] + 1-acylglycerophosphocholine (16:1) [cell envelope] + oleate [cell envelope] | several | - | A0A3F2Y7R2_DEKBR | -
PC phospholipase B (1-18:0, 2-18:1), cell envelope (No1) | H2O [cell envelope] + phosphatidylcholine (1-18:0, 2-18:1) [cell envelope] + 1.4065e-07 prot_A0A3F2Y7R2 [cytoplasm] → H+ [cell envelope] + 1-acylglycerophosphocholine (18:0) [cell envelope] + oleate [cell envelope] | several | - | A0A3F2Y7R2_DEKBR | -
PC phospholipase B (1-18:1, 2-18:1), cell envelope (No1) | H2O [cell envelope] + phosphatidylcholine (1-18:1, 2-18:1) [cell envelope] + 1.4065e-07 prot_A0A3F2Y7R2 [cytoplasm] → H+ [cell envelope] + 1-acylglycerophosphocholine (18:1) [cell envelope] + oleate [cell envelope] | several | - | A0A3F2Y7R2_DEKBR | -
PE phospholipase B (1-16:0, 2-16:1), cell envelope (No1) | H2O [cell envelope] + phosphatidylethanolamine (1-16:0, 2-16:1) [cell envelope] + 1.4065e-07 prot_A0A3F2Y7R2 [cytoplasm] → H+ [cell envelope] + palmitoleate [cell envelope] + 1-acylglycerophosphoethanolamine (16:0) [cell envelope] | several | - | A0A3F2Y7R2_DEKBR | -
LPE phospholipase B (16:0), cell envelope (No1) | H2O [cell envelope] + 1-acylglycerophosphoethanolamine (16:0) [cell envelope] + 1.4065e-07 prot_A0A3F2Y7R2 [cytoplasm] → H+ [cell envelope] + palmitate [cell envelope] + sn-glycero-3-phosphoethanolamine [cell envelope] | several | - | A0A3F2Y7R2_DEKBR | -
PE phospholipase B (1-16:1, 2-16:1), cell envelope (No1) | H2O [cell envelope] + phosphatidylethanolamine (1-16:1, 2-16:1) [cell envelope] + 1.4065e-07 prot_A0A3F2Y7R2 [cytoplasm] → H+ [cell envelope] + palmitoleate [cell envelope] + 1-acylglycerophosphoethanolamine (16:1) [cell envelope] | several | - | A0A3F2Y7R2_DEKBR | -
LPE phospholipase B (16:1), cell envelope (No1) | H2O [cell envelope] + 1-acylglycerophosphoethanolamine (16:1) [cell envelope] + 1.4065e-07 prot_A0A3F2Y7R2 [cytoplasm] → H+ [cell envelope] + palmitoleate [cell envelope] + sn-glycero-3-phosphoethanolamine [cell envelope] | several | - | A0A3F2Y7R2_DEKBR | -
PE phospholipase B (1-18:0, 2-16:1), cell envelope (No1) | H2O [cell envelope] + phosphatidylethanolamine (1-18:0, 2-16:1) [cell envelope] + 1.4065e-07 prot_A0A3F2Y7R2 [cytoplasm] → H+ [cell envelope] + palmitoleate [cell envelope] + 1-acylglycerophosphoethanolamine (18:0) [cell envelope] | several | - | A0A3F2Y7R2_DEKBR | -
LPE phospholipase B (18:0), cell envelope (No1) | H2O [cell envelope] + 1-acylglycerophosphoethanolamine (18:0) [cell envelope] + 1.4065e-07 prot_A0A3F2Y7R2 [cytoplasm] → H+ [cell envelope] + stearate [cell envelope] + sn-glycero-3-phosphoethanolamine [cell envelope] | several | - | A0A3F2Y7R2_DEKBR | -
PE phospholipase B (1-18:1, 2-16:1), cell envelope (No1) | H2O [cell envelope] + phosphatidylethanolamine (1-18:1, 2-16:1) [cell envelope] + 1.4065e-07 prot_A0A3F2Y7R2 [cytoplasm] → H+ [cell envelope] + palmitoleate [cell envelope] + 1-acylglycerophosphoethanolamine (18:1) [cell envelope] | several | - | A0A3F2Y7R2_DEKBR | -
LPE phospholipase B (18:1), cell envelope (No1) | H2O [cell envelope] + 1-acylglycerophosphoethanolamine (18:1) [cell envelope] + 1.4065e-07 prot_A0A3F2Y7R2 [cytoplasm] → H+ [cell envelope] + oleate [cell envelope] + sn-glycero-3-phosphoethanolamine [cell envelope] | several | - | A0A3F2Y7R2_DEKBR | -
PE phospholipase B (1-16:0, 2-18:1), cell envelope (No1) | H2O [cell envelope] + phosphatidylethanolamine (1-16:0, 2-18:1) [cell envelope] + 1.4065e-07 prot_A0A3F2Y7R2 [cytoplasm] → H+ [cell envelope] + oleate [cell envelope] + 1-acylglycerophosphoethanolamine (16:0) [cell envelope] | several | - | A0A3F2Y7R2_DEKBR | -
PE phospholipase B (1-16:1, 2-18:1), cell envelope (No1) | H2O [cell envelope] + phosphatidylethanolamine (1-16:1, 2-18:1) [cell envelope] + 1.4065e-07 prot_A0A3F2Y7R2 [cytoplasm] → H+ [cell envelope] + oleate [cell envelope] + 1-acylglycerophosphoethanolamine (16:1) [cell envelope] | several | - | A0A3F2Y7R2_DEKBR | -
PE phospholipase B (1-18:0, 2-18:1), cell envelope (No1) | H2O [cell envelope] + phosphatidylethanolamine (1-18:0, 2-18:1) [cell envelope] + 1.4065e-07 prot_A0A3F2Y7R2 [cytoplasm] → H+ [cell envelope] + oleate [cell envelope] + 1-acylglycerophosphoethanolamine (18:0) [cell envelope] | several | - | A0A3F2Y7R2_DEKBR | -
PE phospholipase B (1-18:1, 2-18:1), cell envelope (No1) | H2O [cell envelope] + phosphatidylethanolamine (1-18:1, 2-18:1) [cell envelope] + 1.4065e-07 prot_A0A3F2Y7R2 [cytoplasm] → H+ [cell envelope] + oleate [cell envelope] + 1-acylglycerophosphoethanolamine (18:1) [cell envelope] | several | - | A0A3F2Y7R2_DEKBR | -
PS phospholipase B (1-16:0, 2-16:1), cell envelope (No1) | H2O [cell envelope] + phosphatidyl-L-serine (1-16:0, 2-16:1) [cell envelope] + 1.4065e-07 prot_A0A3F2Y7R2 [cytoplasm] → H+ [cell envelope] + palmitoleate [cell envelope] + 1-acylglycerophosphoserine (16:0) [cell envelope] | several | - | A0A3F2Y7R2_DEKBR | -
LPS phospholipase B (16:0), cell envelope (No1) | H2O [cell envelope] + 1-acylglycerophosphoserine (16:0) [cell envelope] + 1.4065e-07 prot_A0A3F2Y7R2 [cytoplasm] → H+ [cell envelope] + palmitate [cell envelope] + sn-glycero-3-phosphoserine [cell envelope] | several | - | A0A3F2Y7R2_DEKBR | -
PS phospholipase B (1-16:1, 2-16:1), cell envelope (No1) | H2O [cell envelope] + phosphatidyl-L-serine (1-16:1, 2-16:1) [cell envelope] + 1.4065e-07 prot_A0A3F2Y7R2 [cytoplasm] → H+ [cell envelope] + palmitoleate [cell envelope] + 1-acylglycerophosphoserine (16:1) [cell envelope] | several | - | A0A3F2Y7R2_DEKBR | -
LPS phospholipase B (16:1), cell envelope (No1) | H2O [cell envelope] + 1-acylglycerophosphoserine (16:1) [cell envelope] + 1.4065e-07 prot_A0A3F2Y7R2 [cytoplasm] → H+ [cell envelope] + palmitoleate [cell envelope] + sn-glycero-3-phosphoserine [cell envelope] | several | - | A0A3F2Y7R2_DEKBR | -
PS phospholipase B (1-18:0, 2-16:1), cell envelope (No1) | H2O [cell envelope] + phosphatidyl-L-serine (1-18:0, 2-16:1) [cell envelope] + 1.4065e-07 prot_A0A3F2Y7R2 [cytoplasm] → H+ [cell envelope] + palmitoleate [cell envelope] + 1-acylglycerophosphoserine (18:0) [cell envelope] | several | - | A0A3F2Y7R2_DEKBR | -
LPS phospholipase B (18:0), cell envelope (No1) | H2O [cell envelope] + 1-acylglycerophosphoserine (18:0) [cell envelope] + 1.4065e-07 prot_A0A3F2Y7R2 [cytoplasm] → H+ [cell envelope] + stearate [cell envelope] + sn-glycero-3-phosphoserine [cell envelope] | several | - | A0A3F2Y7R2_DEKBR | -
PS phospholipase B (1-18:1, 2-16:1), cell envelope (No1) | H2O [cell envelope] + phosphatidyl-L-serine (1-18:1, 2-16:1) [cell envelope] + 1.4065e-07 prot_A0A3F2Y7R2 [cytoplasm] → H+ [cell envelope] + palmitoleate [cell envelope] + 1-acylglycerophosphoserine (18:1) [cell envelope] | several | - | A0A3F2Y7R2_DEKBR | -
LPS phospholipase B (18:1), cell envelope (No1) | H2O [cell envelope] + 1-acylglycerophosphoserine (18:1) [cell envelope] + 1.4065e-07 prot_A0A3F2Y7R2 [cytoplasm] → H+ [cell envelope] + oleate [cell envelope] + sn-glycero-3-phosphoserine [cell envelope] | several | - | A0A3F2Y7R2_DEKBR | -
PS phospholipase B (1-16:0, 2-18:1), cell envelope (No1) | H2O [cell envelope] + phosphatidyl-L-serine (1-16:0, 2-18:1) [cell envelope] + 1.4065e-07 prot_A0A3F2Y7R2 [cytoplasm] → H+ [cell envelope] + oleate [cell envelope] + 1-acylglycerophosphoserine (16:0) [cell envelope] | several | - | A0A3F2Y7R2_DEKBR | -
PS phospholipase B (1-16:1, 2-18:1), cell envelope (No1) | H2O [cell envelope] + phosphatidyl-L-serine (1-16:1, 2-18:1) [cell envelope] + 1.4065e-07 prot_A0A3F2Y7R2 [cytoplasm] → H+ [cell envelope] + oleate [cell envelope] + 1-acylglycerophosphoserine (16:1) [cell envelope] | several | - | A0A3F2Y7R2_DEKBR | -
PS phospholipase B (1-18:0, 2-18:1), cell envelope (No1) | H2O [cell envelope] + phosphatidyl-L-serine (1-18:0, 2-18:1) [cell envelope] + 1.4065e-07 prot_A0A3F2Y7R2 [cytoplasm] → H+ [cell envelope] + oleate [cell envelope] + 1-acylglycerophosphoserine (18:0) [cell envelope] | several | - | A0A3F2Y7R2_DEKBR | -
PS phospholipase B (1-18:1, 2-18:1), cell envelope (No1) | H2O [cell envelope] + phosphatidyl-L-serine (1-18:1, 2-18:1) [cell envelope] + 1.4065e-07 prot_A0A3F2Y7R2 [cytoplasm] → H+ [cell envelope] + oleate [cell envelope] + 1-acylglycerophosphoserine (18:1) [cell envelope] | several | - | A0A3F2Y7R2_DEKBR | -
PI phospholipase B (1-16:0, 2-16:1), cell envelope (No1) | 1-phosphatidyl-1D-myo-inositol (1-16:0, 2-16:1) [cell envelope] + H2O [cell envelope] + 1.4065e-07 prot_A0A3F2Y7R2 [cytoplasm] → H+ [cell envelope] + palmitoleate [cell envelope] + 1-acylglycerophosphoinositol (16:0) [cell envelope] | several | - | A0A3F2Y7R2_DEKBR | -
LPI phospholipase B (16:0), cell envelope (No1) | H2O [cell envelope] + 1-acylglycerophosphoinositol (16:0) [cell envelope] + 1.4065e-07 prot_A0A3F2Y7R2 [cytoplasm] → H+ [cell envelope] + palmitate [cell envelope] + 1-(sn-glycero-3-phospho)-1D-myo-inositol [cell envelope] | several | - | A0A3F2Y7R2_DEKBR | -
PI phospholipase B (1-16:1, 2-16:1), cell envelope (No1) | 1-phosphatidyl-1D-myo-inositol (1-16:1, 2-16:1) [cell envelope] + H2O [cell envelope] + 1.4065e-07 prot_A0A3F2Y7R2 [cytoplasm] → H+ [cell envelope] + palmitoleate [cell envelope] + 1-acylglycerophosphoinositol (16:1) [cell envelope] | several | - | A0A3F2Y7R2_DEKBR | -
LPI phospholipase B (16:1), cell envelope (No1) | H2O [cell envelope] + 1-acylglycerophosphoinositol (16:1) [cell envelope] + 1.4065e-07 prot_A0A3F2Y7R2 [cytoplasm] → H+ [cell envelope] + palmitoleate [cell envelope] + 1-(sn-glycero-3-phospho)-1D-myo-inositol [cell envelope] | several | - | A0A3F2Y7R2_DEKBR | -
PI phospholipase B (1-18:0, 2-16:1), cell envelope (No1) | 1-phosphatidyl-1D-myo-inositol (1-18:0, 2-16:1) [cell envelope] + H2O [cell envelope] + 1.4065e-07 prot_A0A3F2Y7R2 [cytoplasm] → H+ [cell envelope] + palmitoleate [cell envelope] + 1-acylglycerophosphoinositol (18:0) [cell envelope] | several | - | A0A3F2Y7R2_DEKBR | -
LPI phospholipase B (18:0), cell envelope (No1) | H2O [cell envelope] + 1-acylglycerophosphoinositol (18:0) [cell envelope] + 1.4065e-07 prot_A0A3F2Y7R2 [cytoplasm] → H+ [cell envelope] + stearate [cell envelope] + 1-(sn-glycero-3-phospho)-1D-myo-inositol [cell envelope] | several | - | A0A3F2Y7R2_DEKBR | -
PI phospholipase B (1-18:1, 2-16:1), cell envelope (No1) | 1-phosphatidyl-1D-myo-inositol (1-18:1, 2-16:1) [cell envelope] + H2O [cell envelope] + 1.4065e-07 prot_A0A3F2Y7R2 [cytoplasm] → H+ [cell envelope] + palmitoleate [cell envelope] + 1-acylglycerophosphoinositol (18:1) [cell envelope] | several | - | A0A3F2Y7R2_DEKBR | -
LPI phospholipase B (18:1), cell envelope (No1) | H2O [cell envelope] + 1-acylglycerophosphoinositol (18:1) [cell envelope] + 1.4065e-07 prot_A0A3F2Y7R2 [cytoplasm] → H+ [cell envelope] + oleate [cell envelope] + 1-(sn-glycero-3-phospho)-1D-myo-inositol [cell envelope] | several | - | A0A3F2Y7R2_DEKBR | -
PI phospholipase B (1-16:0, 2-18:1), cell envelope (No1) | 1-phosphatidyl-1D-myo-inositol (1-16:0, 2-18:1) [cell envelope] + H2O [cell envelope] + 1.4065e-07 prot_A0A3F2Y7R2 [cytoplasm] → H+ [cell envelope] + oleate [cell envelope] + 1-acylglycerophosphoinositol (16:0) [cell envelope] | several | - | A0A3F2Y7R2_DEKBR | -
PI phospholipase B (1-16:1, 2-18:1), cell envelope (No1) | 1-phosphatidyl-1D-myo-inositol (1-16:1, 2-18:1) [cell envelope] + H2O [cell envelope] + 1.4065e-07 prot_A0A3F2Y7R2 [cytoplasm] → H+ [cell envelope] + oleate [cell envelope] + 1-acylglycerophosphoinositol (16:1) [cell envelope] | several | - | A0A3F2Y7R2_DEKBR | -
PI phospholipase B (1-18:0, 2-18:1), cell envelope (No1) | 1-phosphatidyl-1D-myo-inositol (1-18:0, 2-18:1) [cell envelope] + H2O [cell envelope] + 1.4065e-07 prot_A0A3F2Y7R2 [cytoplasm] → H+ [cell envelope] + oleate [cell envelope] + 1-acylglycerophosphoinositol (18:0) [cell envelope] | several | - | A0A3F2Y7R2_DEKBR | -
PI phospholipase B (1-18:1, 2-18:1), cell envelope (No1) | 1-phosphatidyl-1D-myo-inositol (1-18:1, 2-18:1) [cell envelope] + H2O [cell envelope] + 1.4065e-07 prot_A0A3F2Y7R2 [cytoplasm] → H+ [cell envelope] + oleate [cell envelope] + 1-acylglycerophosphoinositol (18:1) [cell envelope] | several | - | A0A3F2Y7R2_DEKBR | -
phosphatidylglycerolphosphate synthase (1-16:0, 2-16:1), mitochondrial membrane | CDP-diacylglycerol (1-16:0, 2-16:1) + glycerol 3-phosphate → H+ + CMP + 3-(3-sn-phosphatidyl)-sn-glycerol 1-phosphate (1-16:0, 2-16:1) | mitochondrial membrane | 2.7.8.5 | Dekkera_bruxellensis@Seq_181 | -
PGP phosphatase (1-16:0, 2-16:1), mitochondrial membrane | 3-(3-sn-phosphatidyl)-sn-glycerol 1-phosphate (1-16:0, 2-16:1) + H2O → phosphatidylglycerol (1-16:0, 2-16:1) + phosphate | mitochondrial membrane | 3.1.3.27 | A0A3F2Y8G3_DEKBR | -
CL synthase (1-16:0, 2-16:1, 3-16:0, 4-16:1), mitochondrial membrane | CDP-diacylglycerol (1-16:0, 2-16:1) + phosphatidylglycerol (1-16:0, 2-16:1) → H+ + CMP + cardiolipin (1-16:0, 2-16:1, 3-16:0, 4-16:1) | mitochondrial membrane | 2.7.8.41 | A0A3F2Y9E1_DEKBR | -
CL (1-16:0, 2-16:1, 3-16:0, 4-16:1) phospholipase (1-position), mitochondrial membrane | H2O + cardiolipin (1-16:0, 2-16:1, 3-16:0, 4-16:1) → H+ + monolysocardiolipin (2-16:1, 3-16:0, 4-16:1) + palmitate | mitochondrial membrane | 3.5.1.- | A0A3F2Y3L7_DEKBR | -
MLCL (2-16:1, 3-16:0, 4-16:1):PC (1-16:0, 2-16:1) acyltransferase, mitochondrial membrane | monolysocardiolipin (2-16:1, 3-16:0, 4-16:1) + phosphatidylcholine (1-16:0, 2-16:1) → cardiolipin (1-16:1, 2-16:1, 3-16:0, 4-16:1) + 1-acylglycerophosphocholine (16:0) | mitochondrial membrane | 2.3.1.23 | Dekkera_bruxellensis@Seq_4678 | -
CL (1-16:1, 2-16:1, 3-16:0, 4-16:1) phospholipase (3-position), mitochondrial membrane | H2O + cardiolipin (1-16:1, 2-16:1, 3-16:0, 4-16:1) → H+ + palmitate + monolysocardiolipin (1-16:1, 2-16:1, 4-16:1) | mitochondrial membrane | 3.5.1.- | A0A3F2Y3L7_DEKBR | -
MLCL (1-16:1, 2-16:1, 4-16:1):PC (1-16:0, 2-16:1) acyltransferase, mitochondrial membrane | monolysocardiolipin (1-16:1, 2-16:1, 4-16:1) + phosphatidylcholine (1-16:0, 2-16:1) → cardiolipin (1-16:1, 2-16:1, 3-16:1, 4-16:1) + 1-acylglycerophosphocholine (16:0) | mitochondrial membrane | 2.3.1.23 | Dekkera_bruxellensis@Seq_4678 | -
MLCL (2-16:1, 3-16:1, 4-16:1):PC (1-16:0, 2-16:1) acyltransferase, mitochondrial membrane (reversible) | cardiolipin (1-16:1, 2-16:1, 3-16:1, 4-16:1) + 1-acylglycerophosphocholine (16:0) → monolysocardiolipin (2-16:1, 3-16:1, 4-16:1) + phosphatidylcholine (1-16:0, 2-16:1) | mitochondrial membrane | 2.3.1.23 | Dekkera_bruxellensis@Seq_4678 | -
MLCL (2-16:1, 3-16:1, 4-16:1):PC (1-16:0, 2-16:1) acyltransferase, mitochondrial membrane | monolysocardiolipin (2-16:1, 3-16:1, 4-16:1) + phosphatidylcholine (1-16:0, 2-16:1) → cardiolipin (1-16:1, 2-16:1, 3-16:1, 4-16:1) + 1-acylglycerophosphocholine (16:0) | mitochondrial membrane | 2.3.1.23 | Dekkera_bruxellensis@Seq_4678 | -
MLCL (2-16:1, 3-16:1, 4-16:1):PC (1-16:1, 2-16:1) acyltransferase, mitochondrial membrane (reversible) | cardiolipin (1-16:1, 2-16:1, 3-16:1, 4-16:1) + 1-acylglycerophosphocholine (16:1) → monolysocardiolipin (2-16:1, 3-16:1, 4-16:1) + phosphatidylcholine (1-16:1, 2-16:1) | mitochondrial membrane | 2.3.1.23 | Dekkera_bruxellensis@Seq_4678 | -
MLCL (2-16:1, 3-16:1, 4-16:1):PC (1-16:1, 2-16:1) acyltransferase, mitochondrial membrane | monolysocardiolipin (2-16:1, 3-16:1, 4-16:1) + phosphatidylcholine (1-16:1, 2-16:1) → cardiolipin (1-16:1, 2-16:1, 3-16:1, 4-16:1) + 1-acylglycerophosphocholine (16:1) | mitochondrial membrane | 2.3.1.23 | Dekkera_bruxellensis@Seq_4678 | -